Pathway: Butanoate metabolism - Desulfitobacterium hafniense DCB-2
KEGG pathway dhd00650
Organism: Desulfitobacterium hafniense DCB-2 (Prokaryotes > Bacteria > Clostridia > Desulfitobacterium)
Derived from the reference map by orthology, which does not show that the pathway is active here.
Class: Metabolism > Carbohydrate metabolism

Reactions
  Acetyl-CoA <=> Acetoacetyl-CoA. 2 Acetyl-CoA <=> CoA + Acetoacetyl-CoA (R00238, EC 2.3.1.9). Catalysed by acetyl-CoA C-acetyltransferase: Dhaf_0602, Dhaf_0609, Dhaf_2694, Dhaf_2857, Dhaf_3545.
  Succinate semialdehyde => Succinate. Succinate semialdehyde + NAD+ + H2O <=> Succinate + NADH + H+ (R00713, EC 1.2.1.16). Catalysed by succinate-semialdehyde dehydrogenase / glutarate-semialdehyde dehydrogenase: Dhaf_2634.
  Succinate semialdehyde => Succinate. Succinate semialdehyde + NADP+ + H2O <=> Succinate + NADPH + H+ (R00714, EC 1.2.1.16, 1.2.1.79). Catalysed by succinate-semialdehyde dehydrogenase / glutarate-semialdehyde dehydrogenase: Dhaf_2634.
  Succinate <=> Fumarate. Quinone + Succinate <=> Hydroquinone + Fumarate (R02164, EC 1.3.5.1). Catalysed by succinate dehydrogenase flavoprotein subunit: Dhaf_0744; succinate dehydrogenase iron-sulfur subunit: Dhaf_0745; succinate dehydrogenase cytochrome b subunit: Dhaf_0743.
  Pyruvate => (S)-2-Acetolactate. (S)-2-Acetolactate + CO2 <=> 2 Pyruvate (R00226, EC 2.2.1.6). Catalysed by acetolactate synthase I/II/III large subunit: Dhaf_1175, Dhaf_2482, Dhaf_3617; acetolactate synthase I/III small subunit: Dhaf_2483, Dhaf_3616.
  Pyruvate => Acetyl-CoA. 2 Reduced ferredoxin + Acetyl-CoA + CO2 + 2 H+ <=> 2 Oxidized ferredoxin + Pyruvate + CoA (R01196, EC 1.2.7.1). Catalysed by pyruvate-ferredoxin/flavodoxin oxidoreductase: Dhaf_0054, Dhaf_4766.
  Butanal => Butanoyl-CoA. Butanal + CoA + NAD+ <=> Butanoyl-CoA + NADH + H+ (R01172, EC 1.2.1.10). Catalysed by acetaldehyde dehydrogenase (acetylating): Dhaf_0356, Dhaf_4892, Dhaf_4906; acetaldehyde dehydrogenase: Dhaf_1244.
  Butanoyl-CoA <=> Butanoylphosphate. Butanoyl-CoA + Orthophosphate <=> CoA + Butanoylphosphate (R01174, EC 2.3.1.19). Catalysed by phosphate butyryltransferase: Dhaf_3543.
  Butanoyl-CoA => Crotonoyl-CoA. Butanoyl-CoA + FAD <=> FADH2 + Crotonoyl-CoA (R01175, EC 1.3.8.1). Catalysed by butyryl-CoA dehydrogenase: Dhaf_2863.
  Butanoic acid <=> Butanoylphosphate. ATP + Butanoic acid <=> ADP + Butanoylphosphate (R01688, EC 2.7.2.7). Catalysed by butyrate kinase: Dhaf_3544.
  Crotonoyl-CoA <=> (S)-3-Hydroxybutanoyl-CoA. (S)-3-Hydroxybutanoyl-CoA <=> Crotonoyl-CoA + H2O (R03026, EC 4.2.1.150). Catalysed by short-chain-enoyl-CoA hydratase: Dhaf_2856.
  (S)-3-Hydroxybutanoyl-CoA <=> Acetoacetyl-CoA. (S)-3-Hydroxybutanoyl-CoA + NAD+ <=> Acetoacetyl-CoA + NADH + H+ (R01975, EC 1.1.1.35). Catalysed by 3-hydroxyacyl-CoA dehydrogenase: Dhaf_4532.
  (S)-3-Hydroxybutanoyl-CoA <=> Acetoacetyl-CoA. (S)-3-Hydroxybutanoyl-CoA + NADP+ <=> Acetoacetyl-CoA + NADPH + H+ (R01976, EC 1.1.1.157). Catalysed by 3-hydroxybutyryl-CoA dehydrogenase: Dhaf_2693, Dhaf_2864, Dhaf_3651.
  Maleic acid <=> Fumarate (R01087, EC 5.2.1.1). Catalysed by maleate isomerase: Dhaf_0302.
  2-Hydroxyglutarate <=> 2-Hydroxyglutaryl-CoA. Acetyl-CoA + 2-Hydroxyglutarate <=> Acetate + 2-Hydroxyglutaryl-CoA (R04000, EC 2.8.3.12). Catalysed by glutaconate CoA-transferase, subunit A: Dhaf_2696; glutaconate CoA-transferase, subunit B: Dhaf_2697.
  4-Hydroxybutanoic acid <=> 4-Hydroxybutyryl-CoA. 4-Hydroxybutanoic acid + Acetyl-CoA <=> 4-Hydroxybutyryl-CoA + Acetate (R05336, EC 2.8.3.-). Catalysed by 4-hydroxybutyrate CoA-transferase: Dhaf_0603.
